Propanoate degradation in Pseudidiomarina sediminum

Class: Organic acid metabolism. Proteins placed by automatic annotation (unreviewed entries).

Member: aconitate hydratase (EC 4.2.1.3); 2-methylisocitrate dehydratase (EC 4.2.1.99). Genes: acnB (CWI80_04755, A0A432Z9M8)
  citrate = D-threo-isocitrate [RHEA:10336]
  (2S,3R)-3-hydroxybutane-1,2,3-tricarboxylate = 2-methyl-cis-aconitate + H2O [RHEA:17941]
Member: methylisocitrate lyase (EC 4.1.3.30). Genes: prpB (CWI80_09055, A0A432Z468)
  (2S,3R)-3-hydroxybutane-1,2,3-tricarboxylate = pyruvate + succinate [RHEA:16809]
